Glycerophospholipid metabolism in Ornithinibacillus halophilus

Class: Membrane lipid metabolism. Proteins placed by automatic annotation (unreviewed entries).

Member: glycerol-3-phosphate dehydrogenase [NAD(P)(+)] (EC 1.1.1.94); glycerol-3-phosphate dehydrogenase (NAD(+)) (EC 1.1.1.8). Genes: gpsA (SAMN05216225_1001349, A0A1M5CQQ4)
  sn-glycerol 3-phosphate + NAD(+) = dihydroxyacetone phosphate + NADH + H(+) [RHEA:11092]
  sn-glycerol 3-phosphate + NADP(+) = dihydroxyacetone phosphate + NADPH + H(+) [RHEA:11096]
Member: heptaprenylglyceryl phosphate synthase (EC 2.5.1.n9). Genes: pcrB (SAMN05216225_100629, A0A1M5ETA1)
  sn-glycerol 1-phosphate + all-trans-heptaprenyl diphosphate = 3-heptaprenyl-sn-glycero-1-phosphate + diphosphate [RHEA:33495]
